Pyruvate fermentation in Geotoga petraea

Class: Fermentation. Proteins placed by automatic annotation (unreviewed entries).

Sub-pathway: formate from pyruvate
Step 1 of 1: formate C-acetyltransferase (EC 2.3.1.54). Genes: SAMN04488588_0832 (A0A1G6KP73)
  formate + acetyl-CoA = pyruvate + CoA [RHEA:11844]
